One subsystem of Path2Models BMID000000141929, a genome-scale metabolic model of Ixodes scapularis: 6 reactions and 3 genes.
The model assigns no subsystems; reactions are grouped by the KEGG pathway of their KEGG reaction, so a group may be only a fragment of its pathway. Arrows are two-way because the pipeline did not curate directions.

1. Cholesterol:NAD+ delta7-oxidoreductase, EC 1.3.1.21
   H(+) + NADH(2-) + cholesta-5,7-dien-3beta-ol ⇌ cholesterol + NAD(+)  (intracellular)
   Genes: IscW_ISCW012204

2. Cholesterol:NADP+ delta7-oxidoreductase, EC 1.3.1.21
   H(+) + NADPH + cholesta-5,7-dien-3beta-ol ⇌ cholesterol + NADP(+)  (intracellular)
   Genes: IscW_ISCW012204

3. Acyl-CoA:cholesterol O-acyltransferase, EC 2.3.1.26
   cholesterol + acyl-CoA ⇌ CoA + cholesterol ester  (intracellular)
   Genes: IscW_ISCW007924

4. R07509, EC 1.14.13.72
   4 H2O + 4α-carboxy-4β-methyl-5α-cholesta-8,24-dien-3β-ol + 3 NADP(+) ⇌ 2 H(+) + 3 dioxygen + 3 NADPH + 14-demethyllanosterol  (intracellular)
   Genes: IscW_ISCW007511

5. R07492, EC 1.3.1.21
   ergosta-5,7,24(28)-trien-3beta-ol ⇌ 24-methylenecholesterol  (intracellular)
   Genes: IscW_ISCW012204

6. R07487, EC 1.3.1.21
   5-dehydroavenasterol ⇌ isofucosterol  (intracellular)
   Genes: IscW_ISCW012204

Subsystem: Steroid biosynthesis